MapMan bin: Protein biosynthesis > organelle machinery > plastidial ribosome > small ribosomal subunit proteome > component psPSRP2
Species: Eragrostis curvula
Database: MapMan bin assignment (PLAZA 5.0)
Identifier: 17.7.2.2.22
Parent bin: Protein biosynthesis > organelle machinery > plastidial ribosome > small ribosomal subunit proteome

Genes assigned to this bin (1):
- EJB05_44700
